MapMan bin: RNA biosynthesis > transcriptional regulation > bZIP  transcription factor superfamily > transcription factor (DOG)
Species: Brachypodium distachyon
Database: MapMan bin assignment (PLAZA 5.0)
Identifier: 15.5.4.2
Parent bin: RNA biosynthesis > transcriptional regulation > bZIP  transcription factor superfamily

Genes assigned to this bin (4):
- LOC100823145 (protein DOG1-like 3)
- LOC100833996 (protein DOG1-like 4)
- LOC100845860 (protein DOG1-like 3)
- LOC104582592 (transcription factor LG2)
